Clusters of the STRING functional association network
Organism: Blautia producta ATCC 27340 = DSM 2950
Each line gives the genes, then the name.

GCA_000373885_00336, GCA_000373885_00338, GCA_000373885_00340, GCA_000373885_00341, GCA_000373885_00342, GCA_000373885_00343 -> Mixed, incl. YodL-like, and Toprim-like
GCA_000373885_00350, GCA_000373885_00351, GCA_000373885_00352, GCA_000373885_00353, GCA_000373885_00354, GCA_000373885_00355, GCA_000373885_00356, GCA_000373885_00357, GCA_000373885_00358, GCA_000373885_00359 -> Mixed, incl. Cell adhesion, and SpoVG
GCA_000373885_00350, GCA_000373885_00353, GCA_000373885_00354, GCA_000373885_00355, GCA_000373885_00356 -> Mixed, incl. Domain of unknown function (DUF4366), and Peptidase family M23
GCA_000373885_00373, GCA_000373885_00374, GCA_000373885_00375, GCA_000373885_00376, GCA_000373885_00377, GCA_000373885_00378, GCA_000373885_00379, GCA_000373885_00380, GCA_000373885_00381, GCA_000373885_00382, GCA_000373885_00383 -> Mostly uncharacterized, incl. Domain of unknown function (DUF4316), and Protein of unknown function (DUF3789)
GCA_000373885_00374, GCA_000373885_00375, GCA_000373885_00377, GCA_000373885_00379, GCA_000373885_00380 -> Mixed, incl. Bacterial mobilisation protein (MobC), and Bacterial DNA topoisomerase I DNA-binding domain
GCA_000373885_00360, GCA_000373885_00361, GCA_000373885_00362, GCA_000373885_00363, GCA_000373885_00364 -> Pyrimidine deoxyribonucleoside triphosphate metabolic process, and Transcription cis-regulatory region binding
GCA_000373885_00345, GCA_000373885_00347, GCA_000373885_00348, GCA_000373885_00388, GCA_000373885_00695, GCA_000373885_02610, GCA_000373885_02761, GCA_000373885_02762, C3R19_07030, GCA_000373885_02768, GCA_000373885_02769, GCA_000373885_02771, GCA_000373885_02772, GCA_000373885_02773, GCA_000373885_02774, GCA_000373885_02775, GCA_000373885_02776, GCA_000373885_02777, GCA_000373885_02778, GCA_000373885_02779, GCA_000373885_02780, GCA_000373885_02782, GCA_000373885_02783, GCA_000373885_02784, GCA_000373885_02785, GCA_000373885_03023, GCA_000373885_03992 -> Mixed, incl. Protein secretion, and DNA methylation on cytosine
GCA_000373885_02761, GCA_000373885_02762, C3R19_07030, GCA_000373885_02768, GCA_000373885_02769, GCA_000373885_02771, GCA_000373885_02772, GCA_000373885_02773, GCA_000373885_02774, GCA_000373885_02775, GCA_000373885_02776, GCA_000373885_02777, GCA_000373885_02778, GCA_000373885_02779, GCA_000373885_02780, GCA_000373885_02782, GCA_000373885_02783, GCA_000373885_02784, GCA_000373885_02785, GCA_000373885_03992 -> Mixed, incl. DNA methylation on cytosine, and Chromosome
GCA_000373885_02771, GCA_000373885_02772, GCA_000373885_02773, GCA_000373885_02774, GCA_000373885_02775, GCA_000373885_02776, GCA_000373885_02777, GCA_000373885_02778, GCA_000373885_02779, GCA_000373885_02780, GCA_000373885_02782, GCA_000373885_02783, GCA_000373885_02784, GCA_000373885_02785 -> Mixed, incl. DNA methylation on cytosine, and YodL-like
GCA_000373885_02773, GCA_000373885_02774, GCA_000373885_02775, GCA_000373885_02776, GCA_000373885_02778 -> Mixed, incl. Domain of unknown function (DUF4366), and Bacterial DNA topoisomerase I DNA-binding domain
GCA_000373885_02779, GCA_000373885_02780, GCA_000373885_02782, GCA_000373885_02783, GCA_000373885_02784, GCA_000373885_02785 -> Mixed, incl. Type IV secretion-system coupling protein DNA-binding domain, and DNA methylation on cytosine
GCA_000373885_02761, GCA_000373885_02762, C3R19_07030, GCA_000373885_02768, GCA_000373885_02769 -> Mixed, incl. HUH conjugative element mobility domain, and Oxidoreductase activity, acting on paired donors, with incorporation or reduction of molecular oxygen
GCA_000373885_00345, GCA_000373885_00347, GCA_000373885_00348, GCA_000373885_00388, GCA_000373885_00695 -> Mixed, incl. Type IV secretory system Conjugative DNA transfer, and TraM recognition site of TraD and TraG
C3R19_22315, GCA_000373885_01298, GCA_000373885_01299, GCA_000373885_01300, GCA_000373885_01301 -> Mixed, incl. Transcription cis-regulatory region binding, and Nucleotidyl transferase AbiEii toxin, Type IV TA system
GCA_000373885_02588, C3R19_25470, GCA_000373885_03948, GCA_000373885_04653, C3R19_24890, GCA_000373885_04655, C3R19_09160 -> Mixed, incl. DNA recombination, and Helix-turn-helix XRE-family like proteins
DeoD, Add_1, CobB_1, add, NudC, PunA, ade, RihB, RihA_2, ade-2, CobB_2, nadK, GuaD, nadE, cobB -> Nicotinate and nicotinamide metabolism, and Adenosine deaminase
GCA_000373885_00016, C3R19_22165, C3R19_22160, GCA_000373885_02081, GCA_000373885_02082, GCA_000373885_02083, C3R19_24915, C3R19_24920, C3R19_16900, GCA_000373885_02087, C3R19_16890, C3R19_16885, C3R19_16880, GCA_000373885_02091, GCA_000373885_02092, C3R19_16870, C3R19_16865, C3R19_16860, C3R19_28755, C3R19_28760, C3R19_07435, C3R19_07430, C3R19_07400, C3R19_07395, C3R19_07390, C3R19_17010, GCA_000373885_03028, GCA_000373885_03029, GCA_000373885_03030, GCA_000373885_03031, GCA_000373885_03032, GCA_000373885_03033, GCA_000373885_03034, C3R19_16965, GCA_000373885_03036, GCA_000373885_03037, C3R19_28785, C3R19_16830, C3R19_16835, C3R19_17840, GCA_000373885_04605, GCA_000373885_04606, GCA_000373885_04644, GCA_000373885_04649, GCA_000373885_04915, C3R19_27545, GCA_000373885_04926, GCA_000373885_04927 -> Mostly uncharacterized, incl. Antirestriction protein (ArdA), and Bacterial protein of unknown function (DUF961)
GCA_000373885_00016, C3R19_22165, C3R19_22160, GCA_000373885_02081, C3R19_24915, C3R19_24920, C3R19_16900, GCA_000373885_02087, C3R19_16890, C3R19_16885, C3R19_16880, GCA_000373885_02091, C3R19_16870, C3R19_16860, C3R19_28755, C3R19_28760, C3R19_07435, C3R19_07430, C3R19_07400, C3R19_07395, C3R19_07390, C3R19_17010, GCA_000373885_03028, GCA_000373885_03029, GCA_000373885_03030, GCA_000373885_03032, GCA_000373885_03034, C3R19_16965, GCA_000373885_03036, GCA_000373885_03037, C3R19_16830, C3R19_16835, GCA_000373885_04605, GCA_000373885_04606, GCA_000373885_04644, GCA_000373885_04649, GCA_000373885_04915, C3R19_27545, GCA_000373885_04926, GCA_000373885_04927 -> Mixed, incl. Antirestriction protein (ArdA), and Bacterial protein of unknown function (DUF961)
GCA_000373885_00016, C3R19_24915, C3R19_24920, C3R19_16900, GCA_000373885_02087, C3R19_16890, C3R19_16885, C3R19_16880, GCA_000373885_02091, C3R19_16870, C3R19_16860, C3R19_07400, C3R19_07395, C3R19_07390, C3R19_17010, GCA_000373885_03028, GCA_000373885_03029, GCA_000373885_03030, GCA_000373885_03032, GCA_000373885_03034, C3R19_16965, GCA_000373885_03036, GCA_000373885_03037, C3R19_16830, C3R19_16835, GCA_000373885_04605, GCA_000373885_04606, GCA_000373885_04644, GCA_000373885_04649, GCA_000373885_04915 -> Mixed, incl. Antirestriction protein (ArdA), and Bacterial protein of unknown function (DUF961)
GCA_000373885_00016, C3R19_07400, C3R19_07395, C3R19_07390, C3R19_17010, GCA_000373885_03028, GCA_000373885_03029, GCA_000373885_03030, GCA_000373885_03032, GCA_000373885_03034, C3R19_16965, GCA_000373885_03036, GCA_000373885_03037, GCA_000373885_04605, GCA_000373885_04606, GCA_000373885_04644, GCA_000373885_04649, GCA_000373885_04915 -> Mixed, incl. Bacterial protein of unknown function (DUF961), and Conjugative transposon protein TcpC
C3R19_07400, C3R19_07395, C3R19_07390, C3R19_17010, GCA_000373885_03028, GCA_000373885_03029, GCA_000373885_03030, GCA_000373885_03032, GCA_000373885_03034, C3R19_16965 -> Mixed, incl. Antirestriction protein (ArdA), and TcpE family
DeoD, Add_1, add, PunA, RihB, RihA_2, GuaD -> Mixed, incl. Adenosine deaminase, and Purine-nucleoside phosphorylase activity
C3R19_07400, C3R19_07395, C3R19_07390, C3R19_17010, GCA_000373885_03028 -> Mixed, incl. TcpE family, and AAA-like domain
GCA_000373885_04605, GCA_000373885_04606, GCA_000373885_04644, GCA_000373885_04649, GCA_000373885_04915 -> Mixed, incl. Bacterial protein of unknown function (DUF961), and Conjugative transposon protein TcpC
C3R19_24915, C3R19_24920, C3R19_16900, GCA_000373885_02087, C3R19_16890, C3R19_16885, C3R19_16880, GCA_000373885_02091, C3R19_16870, C3R19_16860 -> Mixed, incl. Antirestriction protein (ArdA), and TcpE family
C3R19_24915, C3R19_24920, C3R19_16900, GCA_000373885_02087, C3R19_16890 -> Mixed, incl. TcpE family, and AAA-like domain
C3R19_22165, C3R19_22160, GCA_000373885_02081, C3R19_07435, C3R19_07430, C3R19_27545 -> Mixed, incl. Helix-turn-helix domain, and Sigma-70, region 4
GCA_000373885_03989, GCA_000373885_03990, GCA_000373885_03991, GCA_000373885_03993, GCA_000373885_03994, GCA_000373885_03995, GCA_000373885_03996, GCA_000373885_03997, GCA_000373885_03998, GCA_000373885_03999, GCA_000373885_04000, GCA_000373885_04001, GCA_000373885_04002, GCA_000373885_04003, GCA_000373885_04004, GCA_000373885_04005, GCA_000373885_04006, GCA_000373885_04007, GCA_000373885_04008, GCA_000373885_04009, GCA_000373885_04010, GCA_000373885_04011, GCA_000373885_04012, GCA_000373885_04013, GCA_000373885_04014 -> Mostly uncharacterized, incl. Horizontal gene transfer, and Protein ubiquitination
GCA_000373885_03993, GCA_000373885_03994, GCA_000373885_03995, GCA_000373885_03996, GCA_000373885_03997, GCA_000373885_03998, GCA_000373885_03999, GCA_000373885_04000, GCA_000373885_04001, GCA_000373885_04002, GCA_000373885_04003, GCA_000373885_04004, GCA_000373885_04005, GCA_000373885_04006, GCA_000373885_04007, GCA_000373885_04008, GCA_000373885_04009, GCA_000373885_04010, GCA_000373885_04011, GCA_000373885_04012 -> Mostly uncharacterized, incl. Horizontal gene transfer, and Protein ubiquitination
GCA_000373885_03993, GCA_000373885_03994, GCA_000373885_03995, GCA_000373885_03996, GCA_000373885_03997, GCA_000373885_03998, GCA_000373885_03999, GCA_000373885_04000, GCA_000373885_04001, GCA_000373885_04002, GCA_000373885_04003, GCA_000373885_04004 -> Mostly uncharacterized, incl. Protein ubiquitination, and TcpE family
GCA_000373885_03993, GCA_000373885_03994, GCA_000373885_03995, GCA_000373885_03996, GCA_000373885_03997, GCA_000373885_03998 -> Mixed, incl. Protein ubiquitination, and TcpE family
GCA_000373885_04005, GCA_000373885_04006, GCA_000373885_04007, GCA_000373885_04008, GCA_000373885_04009 -> Mixed, incl. Cellulose biosynthesis protein BcsQ, and Establishment of competence for transformation
GCA_000373885_03038, GCA_000373885_03039, C3R19_25375, MepA_20, C3R19_07575 -> C-5 cytosine-specific DNA methylase, and Cell adhesion
GCA_000373885_00384, GCA_000373885_00385, GCA_000373885_00386, GCA_000373885_00387, C3R19_26260, GCA_000373885_01490, NfrA2, C3R19_12360, XerD_18, Int-Tn_1, GCA_000373885_02302, GCA_000373885_02303, GCA_000373885_02304, C3R19_17805, GCA_000373885_02766, xerD, C3R19_16490, GCA_000373885_04027, C3R19_18240, XerS, GCA_000373885_04337, C3R19_05000, XerD_24 -> Mixed, incl. Pfam phage integrase family, and Uncharacterized protein conserved in bacteria (DUF2179)
GCA_000373885_00384, GCA_000373885_00385, GCA_000373885_00386, GCA_000373885_00387, Int-Tn_1, GCA_000373885_02302, GCA_000373885_02303, GCA_000373885_02304, C3R19_17805, GCA_000373885_02766, xerD, C3R19_16490, C3R19_18240, XerS, GCA_000373885_04337, C3R19_05000, XerD_24 -> Pfam phage integrase family, and Uncharacterized protein conserved in bacteria (DUF2179)
GCA_000373885_00384, GCA_000373885_00385, GCA_000373885_00386, GCA_000373885_00387, Int-Tn_1, C3R19_18240, XerS, GCA_000373885_04337, C3R19_05000, XerD_24 -> Pfam phage integrase family
GCA_000373885_00384, GCA_000373885_00385, GCA_000373885_00386, GCA_000373885_00387, C3R19_05000 -> Pfam phage integrase family
CobB_1, CobB_2, nadK, nadE, cobB -> Sir2 family, and Nicotinamide nucleotide biosynthetic process
C3R19_26260, GCA_000373885_01490, NfrA2, C3R19_12360, XerD_18 -> Mixed, incl. Phage integrase, N-terminal SAM-like domain, and Nitroreductase family
FieF_1, MfpA, GCA_000373885_00406, GCA_000373885_00407, GCA_000373885_00408, GCA_000373885_00409, GCA_000373885_00410, GCA_000373885_00411, GCA_000373885_00412, GCA_000373885_00413, GCA_000373885_00414, GCA_000373885_01369, GCA_000373885_01370, C3R19_24540, C3R19_24545, C3R19_24550, C3R19_29090, C3R19_29095, C3R19_25785, C3R19_25780, C3R19_25775 -> Mixed, incl. DNA modification, and Cro/C1-type HTH DNA-binding domain
